One subsystem of EMBL GEMs Nocardiopsis dassonvillei subsp dassonvillei DSM 43111, a genome-scale metabolic model of Nocardiopsis dassonvillei subsp dassonvillei DSM 43111: 7 reactions and 5 genes.
The model file names no subsystems; reactions are grouped by the subsystem or pathway that their identifiers have in BiGG, VMH, KEGG or MetaCyc, so a group may be only a fragment of its pathway.

1. Benzyl alcohol dehydrogenase, EC 1.1.1.90
   NAD+ + Benzyl alcohol ⇌ H+ + NADH + Benzaldehyde  (cytosol)
   Genes: WP_013153725.1

2. Benzaldehyde dehydrogenase, EC 1.2.1.29
   H2O + NAD+ + Benzaldehyde → 2 H+ + NADH + Benzoate  (cytosol)
   Genes: ACSUPP_RS17865

3. Benzoate CoA ligase, EC 6.2.1.25
   ATP + CoA + 4 H+ + Benzoate → AMP + Diphosphate + Benzoyl-CoA  (cytosol)
   Genes: WP_013152800.1

4. Succinyl:benzoate CoA transferase
   4 H+ + Succinyl-CoA + Benzoate ⇌ Succinate + Benzoyl-CoA  (cytosol)
   Genes: ACSUPP_RS19450

5. Succinyl:4-hydroxybenzoate CoA transferase
   4-Hydroxybenzoate + Succinyl-CoA ⇌ Succinate + 4 hydroxybenoyl CoA  (cytosol)
   Genes: ACSUPP_RS19450

6. VNDH 2, EC 1.2.1.64
   H2O + NAD+ + 4-Hydroxybenzaldehyde → 4-Hydroxybenzoate + 2 H+ + NADH  (cytosol)
   Genes: ACSUPP_RS17865 or WP_013156333.1

7. 4-hydroxybenzoate--coenzyme A ligase, EC 6.2.1.27
   4-Hydroxybenzoate + ATP + CoA → AMP + Diphosphate + 4 hydroxybenoyl CoA  (cytosol)
   Genes: WP_013152800.1

Genes: WP_013152800.1, WP_013153725.1, ACSUPP_RS17865, ACSUPP_RS19450, WP_013156333.1

Subsystem: Aromatic Compound degradation